Folate biosynthesis - Flagellimonas ulvae
KEGG pathway fue00790
Organism: Flagellimonas ulvae (Prokaryotes > Bacteria > Bacteroidota > Flagellimonas)
The steps and any description are KEGG's general ones. This genome's genes are matched to them by orthology.
Only part of this genome's gene assignments is listed here.
Class: Metabolism > Metabolism of cofactors and vitamins

## Reactions
- GTP => 2,5-Diamino-6-(5-phospho-D-ribosylamino)pyrimidin-4(3H)-one. GTP + 4 H2O <=> Formate + 2,5-Diamino-6-(5-phospho-D-ribosylamino)pyrimidin-4(3H)-one + 2 Orthophosphate (R00425, EC 3.5.4.25). Catalysed by 3,4-dihydroxy 2-butanone 4-phosphate synthase / GTP cyclohydrolase II: ribB (ACOKFD_04115).
